Organism: Helianthus annuus
Source: MapMan bin assignment (PLAZA 5.0)

Deaminase (1):
HanXRQChr16g0515931

MapMan bin: RNA processing > RNA modification > mRNA methylation > N6-methylated AMP degradation
Identifier: 16.5.8.4
Parent bin: RNA processing > RNA modification > mRNA methylation
Child terms with annotated genes: RNA processing > RNA modification > mRNA methylation > N6-methylated AMP degradation > N6-methylated-AMP deaminase (MAPDA/ADAL) (1)
